A KEGG organism pathway
Organism: Anoxybacterium hadale (Prokaryotes > Bacteria > Clostridia > Anoxybacterium)
Genes are placed on KEGG's reference pathway by orthology. The organism may not use every step.
Only part of this genome's gene assignments is listed here.

Reactions:
  Acetyl-CoA <=> Acetyl phosphate. Acetyl-CoA + Orthophosphate <=> CoA + Acetyl phosphate (R00230, EC 2.3.1.8). Catalysed by phosphate acetyltransferase: pta (FRZ06_13530); putative phosphotransacetylase: FRZ06_09755.

The pathway described above: Taurine and hypotaurine metabolism - Anoxybacterium hadale
KEGG pathway ahad00430
Class: Metabolism > Metabolism of other amino acids

Modules complete in this genome:
  Phosphate acetyltransferase-acetate kinase pathway, acetyl-CoA => acetate (M00579)
